Biotin biosynthesis in Brenneria rubrifaciens

Class: Cofactor biosynthesis. Proteins placed by automatic annotation (unreviewed entries).

Sub-pathway: 7,8-diaminononanoate from 8-amino-7-oxononanoate (SAM route)
Step 1 of 1: adenosylmethionine--8-amino-7-oxononanoate transaminase (EC 2.6.1.62). Genes: bioA (EH207_10835, A0A4V1FAA0)
  (8S)-8-amino-7-oxononanoate + S-adenosyl-L-methionine = S-adenosyl-4-methylsulfanyl-2-oxobutanoate + (7R,8S)-7,8-diammoniononanoate [RHEA:16861]

Sub-pathway: biotin from 7,8-diaminononanoate
Step 1 of 2: dethiobiotin synthase (EC 6.3.3.3). Genes: bioD (EH207_08835, A0A4P8QNS7), bioD (EH207_10815, A0A4P8QPK2)
  (7R,8S)-7,8-diammoniononanoate + CO2 + ATP = (4R,5S)-dethiobiotin + ADP + phosphate + 3 H(+) [RHEA:15805]
Step 2 of 2: biotin synthase (EC 2.8.1.6). Genes: bioB (EH207_10830, A0A4V1F9W4)
  (4R,5S)-dethiobiotin + (sulfur carrier)-SH + 2 reduced [2Fe-2S]-[ferredoxin] + 2 S-adenosyl-L-methionine = (sulfur carrier)-H + biotin + 2 5'-deoxyadenosine + 2 L-methionine + 2 oxidized [2Fe-2S]-[ferredoxin] [RHEA:22060]

Not placed at a step:
Member: enoyl-[acyl-carrier-protein] reductase (NADH) (EC 1.3.1.9). Genes: fabI (EH207_08080, A0A4P8QNF1)
  a 2,3-saturated acyl-[ACP] + NAD(+) = a (2E)-enoyl-[ACP] + NADH + H(+) [RHEA:10240]
Member: malonyl-[acyl-carrier protein] O-methyltransferase (EC 2.1.1.197). Genes: bioC (EH207_10820, A0A4P8QSZ8)
  malonyl-[ACP] + S-adenosyl-L-methionine = malonyl-[ACP] methyl ester + S-adenosyl-L-homocysteine [RHEA:17105]
Member: 8-amino-7-oxononanoate synthase (EC 2.3.1.47). Genes: bioF (EH207_10825, A0A4P8QP85)
  6-carboxyhexanoyl-[ACP] + L-alanine + H(+) = (8S)-8-amino-7-oxononanoate + holo-[ACP] + CO2 [RHEA:42288]
Member: pimeloyl-[acyl-carrier protein] methyl ester esterase (EC 3.1.1.85). Genes: bioH (EH207_00325, A0A4P8QLL8)
  6-carboxyhexanoyl-[ACP] methyl ester + H2O = 6-carboxyhexanoyl-[ACP] + methanol + H(+) [RHEA:42700]
